Pyridoxal 5'-phosphate biosynthesis in Desulforamulus profundi

Class: Cofactor biosynthesis. Proteins placed by automatic annotation (unreviewed entries).

Member: pyridoxal 5'-phosphate synthase (glutamine hydrolyzing) (EC 4.3.3.6). Genes: pdxS (P378_12245, A0A2C6LHX2)
  aldehydo-D-ribose 5-phosphate + D-glyceraldehyde 3-phosphate + L-glutamine = pyridoxal 5'-phosphate + L-glutamate + phosphate + 3 H2O + H(+) [RHEA:31507]
